Organism: Caproicibacterium amylolyticum LBM18003, genome GCF_014467055.1 (Clostridia); 7 of 9 orthologous groups of one pathway present.

- NadB, Aspartate oxidase (COG0029; EC 1.4.3.16): H6X83_RS02910 (WP_212507679.1, 433 aa)
- NadA, Quinolinate synthase (COG0379; EC 2.5.1.72): H6X83_RS02905 (WP_212507678.1, 301 aa)
- NadC, Nicotinate-nucleotide pyrophosphorylase (COG0157; EC 2.4.2.19): H6X83_RS02915 (WP_212507680.1, 283 aa)
- PncB, Nicotinate phosphoribosyltransferase (COG1488; EC 6.3.4.21): H6X83_RS11255 (WP_212506574.1, 484 aa)
- NadD, Nicotinate mononucleotide adenylyltransferase (COG1057; EC 2.7.7.18): H6X83_RS07305 (WP_212505852.1, 201 aa)
- NadE, NAD+ synthase (COG0171; EC 6.3.1.5): H6X83_RS00765 (WP_212507299.1, 650 aa)
- PncC, Nicotinamide mononucleotide deamidase (COG1546; EC 3.5.1.42): H6X83_RS00800 (WP_212507305.1, 422 aa)
Not found in this genome: NadR (COG1056), NadR3 (COG3172)

Pathway or system: NAD biosynthesis.
